# Ribosome - Marinobacterium sp. LSUCC0821
KEGG pathway marl03010
Organism: Marinobacterium sp. LSUCC0821 (Prokaryotes > Bacteria > other Gammaproteobacteria > Marinobacterium)
Projected from a reference pathway through KEGG orthologs, so not all of it need apply to this organism.
Only part of this genome's gene assignments is listed here.
Class: Genetic Information Processing > Translation

Genes:
- rplA (HH196_07765): large subunit ribosomal protein L1 [K02863]
- rplJ (HH196_07760): large subunit ribosomal protein L10 [K02864]
- rplK (HH196_07770): large subunit ribosomal protein L11 [K02867]
- rplN (HH196_07385): large subunit ribosomal protein L14 [K02874]
- rplO (HH196_07340): large subunit ribosomal protein L15 [K02876]
- rplP (HH196_07400): large subunit ribosomal protein L16 [K02878]
- rplQ (HH196_07305): large subunit ribosomal protein L17 [K02879]
- rplR (HH196_07355): large subunit ribosomal protein L18 [K02881]
- rplB (HH196_07420): large subunit ribosomal protein L2 [K02886]
- rplT (HH196_01890): large subunit ribosomal protein L20 [K02887]
- rplU (HH196_07165): large subunit ribosomal protein L21 [K02888]
- rplV (HH196_07410): large subunit ribosomal protein L22 [K02890]
- rplW (HH196_07425): large subunit ribosomal protein L23 [K02892]
- rplX (HH196_07380): large subunit ribosomal protein L24 [K02895]
- HH196_00270: 50S ribosomal protein L25/general stress protein Ctc [K02897]
- rpmA (HH196_07160): large subunit ribosomal protein L27 [K02899]
- rpmB (HH196_08710): large subunit ribosomal protein L28 [K02902]
- rpmC (HH196_07395): large subunit ribosomal protein L29 [K02904]
- rplC (HH196_07435): large subunit ribosomal protein L3 [K02906]
- rpmD (HH196_07345): large subunit ribosomal protein L30 [K02907]
- rpmE (HH196_09860): large subunit ribosomal protein L31 [K02909]
- rpmF (HH196_05440): large subunit ribosomal protein L32 [K02911]
- rpmG (HH196_08705): large subunit ribosomal protein L33 [K02913]
- rpmH (HH196_09195): large subunit ribosomal protein L34 [K02914]
- rpmI (HH196_01885): large subunit ribosomal protein L35 [K02916]
- rpmJ (HH196_07330): large subunit ribosomal protein L36 [K02919]
- rplD (HH196_07430): large subunit ribosomal protein L4 [K02926]
- rplE (HH196_07375): large subunit ribosomal protein L5 [K02931]
- rplL (HH196_07755): large subunit ribosomal protein L7/L12 [K02935]
- rplI (HH196_06575): large subunit ribosomal protein L9 [K02939]
- rpsA (HH196_03005): small subunit ribosomal protein S1 [K02945]
- rpsA (HH196_06005): small subunit ribosomal protein S1 [K02945]
- rpsK (HH196_07320): small subunit ribosomal protein S11 [K02948]
- rpsL (HH196_07740): small subunit ribosomal protein S12 [K02950]
- rpsM (HH196_07325): small subunit ribosomal protein S13 [K02952]
- rpsN (HH196_07370): small subunit ribosomal protein S14 [K02954]
- rpsO (HH196_10675): small subunit ribosomal protein S15 [K02956]
- rpsP (HH196_10500): small subunit ribosomal protein S16 [K02959]
- rpsQ (HH196_07390): small subunit ribosomal protein S17 [K02961]
- rpsR (HH196_06580): small subunit ribosomal protein S18 [K02963]
- rpsS (HH196_07415): small subunit ribosomal protein S19 [K02965]
- rpsB (HH196_11165): small subunit ribosomal protein S2 [K02967]
- rpsT (HH196_07145): small subunit ribosomal protein S20 [K02968]
- rpsU (HH196_06925): small subunit ribosomal protein S21 [K02970]
- rpsC (HH196_07405): small subunit ribosomal protein S3 [K02982]
- rpsD (HH196_07315): small subunit ribosomal protein S4 [K02986]
- rpsE (HH196_07350): small subunit ribosomal protein S5 [K02988]
- rpsF (HH196_06585): small subunit ribosomal protein S6 [K02990]
- rpsG (HH196_07735): small subunit ribosomal protein S7 [K02992]
- rpsH (HH196_07365): small subunit ribosomal protein S8 [K02994]
- rpsI (HH196_05935): small subunit ribosomal protein S9 [K02996]
